L-homocysteine biosynthesis in Streptomyces dysideae

Class: Amino-acid biosynthesis. Proteins placed by automatic annotation (unreviewed entries).

Sub-pathway: L-homocysteine from S-adenosyl-L-homocysteine
Step 1 of 1: adenosylhomocysteinase (EC 3.13.2.1). Genes: ahcY (AQJ91_22845, A0A101UY97)
  S-adenosyl-L-homocysteine + H2O = L-homocysteine + adenosine [RHEA:21708]
